mRNA surveillance pathway - Apium graveolens (celery)
KEGG pathway agrv03015
Organism: Apium graveolens (celery) (Eukaryotes > Plants > Eudicots > Parsley family)
Genes are placed on KEGG's reference pathway by orthology. The organism may not use every step.
Only part of this genome's gene assignments is listed here.
Class: Genetic Information Processing > Translation

[Interactions and regulation (reference wiring, genes placed by orthology)]
141690012 [NCBP1] binds 141708145 [NCBP2].
141720705 [NUDT21]/141724137 [NUDT21] binds 141671811 [CPSF6_7].
The complex of 141699737 [CPSF3] + 141723880 [CPSF2] + 141666720 [CPSF4] binds the complex of 141660962 [PFS2] + 141712079 [WDR82] + 141659327 [PPP1C] group (141659327 [PPP1C], 141664651 [PPP1C], 141666164 [PPP1C], 141676012 [PPP1C], 141707276 [PPP1C], 141714517 [PPP1C]) + 141712173 [SSU72].
141688800 [SYMPK] binds the complex of 141717945 [CSTF1] + 141720713 [CSTF2] + 141683205 [CSTF3].
141693265 [UPF2] binds 141712169 [ERF3].
141672466 [SMG1] binds 141702696 [PPP2R3] group (141702696 [PPP2R3], 141692282 [PPP2R5], 141696941 [PPP2R5], 141711312 [PPP2R5]).

[Genes]
141712169: peptide chain release factor subunit 3 [K03267]
141688800: uncharacterized protein LOC141688800 [K06100]
141659327: serine/threonine-protein phosphatase PP1 isozyme 2-like [K06269; EC 3.1.3.16]
141664651: serine/threonine-protein phosphatase PP1 isozyme 3-like [K06269; EC 3.1.3.16]
141666164: serine/threonine-protein phosphatase PP1 isozyme 3-like [K06269; EC 3.1.3.16]
141676012: serine/threonine-protein phosphatase PP1 isozyme 3-like isoform X1 [K06269; EC 3.1.3.16]
141707276: serine/threonine-protein phosphatase PP1 isozyme 2-like [K06269; EC 3.1.3.16]
141714517: serine/threonine-protein phosphatase PP1 isozyme 4-like [K06269; EC 3.1.3.16]
141672466: serine/threonine-protein kinase SMG1 [K08873; EC 2.7.11.1]
141702696: serine/threonine protein phosphatase 2A regulatory subunit B''beta-like [K11583]
141692282: serine/threonine protein phosphatase 2A 57 kDa regulatory subunit B' kappa isoform-like [K11584]
141696941: serine/threonine protein phosphatase 2A 59 kDa regulatory subunit B' gamma isoform-like [K11584]
141711312: serine/threonine protein phosphatase 2A 59 kDa regulatory subunit B' gamma isoform-like [K11584]
141697164: DEAD-box ATP-dependent RNA helicase 15 isoform X1 [K12812; EC 5.6.2.7]
141700378: DEAD-box ATP-dependent RNA helicase 15-like isoform X1 [K12812; EC 5.6.2.7]
141693246: RNA-binding protein 8A [K12876]
141672042: protein mago nashi homolog [K12877]
141667954: THO complex subunit 4A-like [K12881]
141721431: THO complex subunit 4D [K12881]
141690012: nuclear cap-binding protein subunit 1 [K12882]
141708145: nuclear cap-binding protein subunit 2 [K12883]
141677330: ATP-dependent RNA helicase [K13025; EC 5.6.2.7]
141664380: RNA-binding protein FUS [K13098]
141666487: pinin [K13114]
141698628: serine/arginine repetitive matrix protein 1 [K13171]
141659111: uncharacterized protein LOC141659111 [K13917; EC 2.7.7.50, 3.6.1.74]
141683094: uncharacterized protein LOC141683094 [K13917; EC 2.7.7.50, 3.6.1.74]
141713851: uncharacterized protein LOC141713851 [K13917; EC 2.7.7.50, 3.6.1.74]
141712006: partner of Y14 and mago [K14294]
141713324: uncharacterized protein LOC141713324 [K14325]
141693265: regulator of nonsense transcripts 2 [K14327]
141720705: pre-mRNA cleavage factor Im 25 kDa subunit 2 [K14397]
141724137: pre-mRNA cleavage factor Im 25 kDa subunit 2 [K14397]
141671811: uncharacterized protein LOC141671811 [K14398]
141723880: cleavage and polyadenylation specificity factor subunit 2 [K14402]
141699737: cleavage and polyadenylation specificity factor subunit 3 [K14403; EC 3.1.27.-]
141666720: 30-kDa cleavage and polyadenylation specificity factor 30-like [K14404]
141717945: cleavage stimulation factor subunit 1 [K14406]
141720713: cleavage stimulation factor subunit 2 [K14407]
141683205: cleavage stimulation factor subunit 3 [K14408]
141676608: heterogeneous nuclear ribonucleoprotein 1-like [K14411]
141705779: heterogeneous nuclear ribonucleoprotein 1-like [K14411]
141684419: elongation factor 1 alpha-like protein [K14416]
141712079: protein ANTHESIS POMOTING FACTOR 1 [K14962]
141660962: polyadenylation factor subunit 2 [K15542]
141712173: RNA polymerase II subunit A C-terminal domain phosphatase SSU72 [K15544; EC 3.1.3.16]
141713559: ATP-dependent RNA helicase DDX19/DBP5 [K18655; EC 5.6.2.7]
